D-Amino acid metabolism - Pseudoduganella chitinolytica
KEGG pathway tct00470
Organism: Pseudoduganella chitinolytica (Prokaryotes > Bacteria > Betaproteobacteria > Pseudoduganella)
Projected from a reference pathway through KEGG orthologs, so not all of it need apply to this organism.
Class: Metabolism > Metabolism of other amino acids

## Hydroxyproline degradation, trans-4-hydroxy-L-proline => 2-oxoglutarate (module M00948, complete in this genome)
1) Hydroxyproline <=> cis-4-Hydroxy-D-proline (R03296, EC 5.1.1.8). Catalysed by 4-hydroxyproline epimerase: PX653_09760, PX653_15190.
2) cis-4-Hydroxy-D-proline => 1-Pyrroline-4-hydroxy-2-carboxylate. cis-4-Hydroxy-D-proline + Acceptor <=> 1-Pyrroline-4-hydroxy-2-carboxylate + Reduced acceptor (R11428, EC 1.5.99.-). Catalysed by D-hydroxyproline dehydrogenase subunit beta: PX653_15205; D-hydroxyproline dehydrogenase subunit alpha: PX653_15215; D-hydroxyproline dehydrogenase subunit gamma: PX653_15210.
3) 1-Pyrroline-4-hydroxy-2-carboxylate => 2,5-Dioxopentanoate. 1-Pyrroline-4-hydroxy-2-carboxylate + H2O <=> 2,5-Dioxopentanoate + Ammonia (R02280, EC 3.5.4.22). Catalysed by 1-pyrroline-4-hydroxy-2-carboxylate deaminase: PX653_15200.
4) 2,5-Dioxopentanoate => 2-Oxoglutarate. 2,5-Dioxopentanoate + NADP+ + H2O <=> 2-Oxoglutarate + NADPH + H+ (R00264, EC 1.2.1.26). Catalysed by 2,5-dioxopentanoate dehydrogenase: PX653_03290, PX653_03825, PX653_18165.

## Further reactions
D-Arginine => 5-Guanidino-2-oxopentanoate. D-Arginine + Acceptor + H2O <=> 5-Guanidino-2-oxopentanoate + Ammonia + Reduced acceptor (R11018, EC 1.4.99.6). Catalysed by D-arginine dehydrogenase: PX653_05645.
L-Arginine <=> D-Arginine (R00567, EC 5.1.1.10). Catalysed by amino-acid racemase: PX653_00270, PX653_13090.
L-Alanine <=> D-Alanine (R00401, EC 5.1.1.1). Catalysed by alanine racemase: alr (PX653_10895).
D-Alanine => D-Alanyl-D-alanine. ATP + 2 D-Alanine <=> ADP + Orthophosphate + D-Alanyl-D-alanine (R01150, EC 6.3.2.4). Catalysed by D-alanine-D-alanine ligase: PX653_15760.
L-Glutamine <=> D-Glutamine (R00579, EC 5.1.1.10). Catalysed by amino-acid racemase: PX653_00270, PX653_13090.
D-Glutamate => UDP-N-acetylmuramoyl-L-alanyl-D-glutamate. ATP + UDP-N-acetylmuramoyl-L-alanine + D-Glutamate <=> ADP + Orthophosphate + UDP-N-acetylmuramoyl-L-alanyl-D-glutamate (R02783, EC 6.3.2.9). Catalysed by UDP-N-acetylmuramoylalanine--D-glutamate ligase: murD (PX653_15780).
L-Glutamate <=> D-Glutamate (R00260, EC 5.1.1.3). Catalysed by glutamate racemase: murI (PX653_14600).
L-Serine <=> D-Serine (R00589, EC 5.1.1.10). Catalysed by amino-acid racemase: PX653_00270, PX653_13090.
L-Ornithine <=> D-Ornithine (R00672, EC 5.1.1.10). Catalysed by amino-acid racemase: PX653_00270, PX653_13090.
D-Phenylalanine => Phenylpyruvate. D-Phenylalanine + H2O + Quinone <=> Phenylpyruvate + Ammonia + Hydroquinone (R01374, EC 1.4.5.1). Catalysed by D-amino-acid dehydrogenase: PX653_00215, PX653_10045, PX653_22040.
L-Cysteine <=> D-Cysteine (R00903, EC 5.1.1.10). Catalysed by amino-acid racemase: PX653_00270, PX653_13090.
LL-2,6-Diaminoheptanedioate <=> meso-2,6-Diaminoheptanedioate (R02735, EC 5.1.1.7). Catalysed by diaminopimelate epimerase: dapF (PX653_23695).
meso-2,6-Diaminoheptanedioate => L-Lysine. meso-2,6-Diaminoheptanedioate <=> L-Lysine + CO2 (R00451, EC 4.1.1.20). Catalysed by diaminopimelate decarboxylase: PX653_05740, PX653_20535, lysA (PX653_24465).
L-Lysine <=> D-Lysine (R00460, EC 5.1.1.10). Catalysed by amino-acid racemase: PX653_00270, PX653_13090.

## Modules complete in this genome
Hydroxyproline degradation, trans-4-hydroxy-L-proline => 2-oxoglutarate (M00948)
